Organism: Oryza sativa ssp. japonica
Source: MapMan bin assignment (PLAZA 5.0)

Genes assigned to this bin (8):
LOC4333823, LOC4333821, LOC4338358, LOC107275432, LOC4334049, LOC4350766, LOC4352509, LOC4333818

MapMan bin: Enzyme classification > EC_1 oxidoreductases > EC_1.13 oxidoreductase acting on single donor with incorporation of molecular oxygen (oxygenase)
Identifier: 50.1.12
Parent bin: Enzyme classification > EC_1 oxidoreductases
